Bacterial cellulose biosynthesis in Cereibacter azotoformans

Class: Glycan metabolism. Proteins placed by automatic annotation (unreviewed entries).

Member: cellulose synthase (UDP-forming) (EC 2.4.1.12). Genes: C8J28_12216 (A0A2T5JTB7), C8J28_11321 (A0A2T5K0D2)
  [(1->4)-beta-D-glucosyl](n) + UDP-alpha-D-glucose = [(1->4)-beta-D-glucosyl](n+1) + UDP + H(+) [RHEA:19929]
Other members. Genes: C8J28_12215 (A0A2T5JT82), C8J28_11322 (A0A2T5K0D8)
